C4 photosynthetic carbon assimilation cycle, PEPCK type

Organism: Zea mays B97
Source: MaizeGDB_E2P2_B97 E2P2 pathway table (computationally predicted pathway/genome database)

Reactions in order:
1. pyruvate + L-glutamate <=> L-alanine + 2-oxoglutarate (EC 2.6.1.2; ALANINE-AMINOTRANSFERASE-RXN)
   enzyme: alanine transaminase, encoded by Zm00018ab029650, Zm00018ab050890, Zm00018ab112410, Zm00018ab121520, Zm00018ab232540, Zm00018ab232550, Zm00018ab312660, Zm00018ab329050, Zm00018ab343400
   follows step 3
2. L-alanine => L-alanine [out] (TRANS-RXN-399)
   no enzyme is linked to this step in the database
3. 2-oxoglutarate + L-alanine <=> L-glutamate + pyruvate (EC 2.6.1.2; RXN-13698)
   enzyme: alanine transaminase, encoded by Zm00018ab029650, Zm00018ab050890, Zm00018ab112410, Zm00018ab121520, Zm00018ab232540, Zm00018ab232550, Zm00018ab312660, Zm00018ab329050, Zm00018ab343400
   follows step 1
4. pyruvate + phosphate + ATP <=> H+ + phosphoenolpyruvate + AMP + diphosphate (EC 2.7.9.1; PYRUVATEORTHOPHOSPHATE-DIKINASE-RXN)
   enzyme: pyruvate, phosphate dikinase, encoded by Zm00018ab301490, Zm00018ab301530, Zm00018ab367180
5. phosphoenolpyruvate => phosphoenolpyruvate [out] (TRANS-RXN-400)
   no enzyme is linked to this step in the database
6. phosphoenolpyruvate + hydrogen carbonate => phosphate + oxaloacetate (EC 4.1.1.31; PEPCARBOX-RXN)
   enzyme: phosphoenolpyruvate carboxylase, encoded by Zm00018ab048370, Zm00018ab104490, Zm00018ab130510, Zm00018ab212380, Zm00018ab248510, Zm00018ab324370, Zm00018ab363740, Zm00018ab370450, Zm00018ab388350, Zm00018ab401620, Zm00018ab449840
   follows step 4
7. oxaloacetate + L-glutamate <=> L-aspartate + 2-oxoglutarate (EC 2.6.1.1; ASPAMINOTRANS-RXN)
   enzyme: aspartate transaminase, encoded by Zm00018ab095210, Zm00018ab151040, Zm00018ab157420, Zm00018ab183450, Zm00018ab248760, Zm00018ab268940, Zm00018ab360900, Zm00018ab365960
   follows step 9
8. L-aspartate => L-aspartate [out] (TRANS-RXN-373)
   no enzyme is linked to this step in the database
9. L-aspartate + 2-oxoglutarate <=> L-glutamate + oxaloacetate (EC 2.6.1.1; RXN-13697)
   enzyme: aspartate transaminase, encoded by Zm00018ab095210, Zm00018ab151040, Zm00018ab157420, Zm00018ab183450, Zm00018ab248760, Zm00018ab268940, Zm00018ab360900, Zm00018ab365960
   follows step 7
10. H+ + NADPH + oxaloacetate <=> (S)-malate + NADP+ (EC 1.1.1.82; MALATE-DEHYDROGENASE-NADP+-RXN)
   enzyme: malate dehydrogenase (NADP(+)), encoded by Zm00018ab040840
   follows step 6
11. (S)-malate => (S)-malate [out] (TRANS-RXN-374)
   no enzyme is linked to this step in the database
12. (S)-malate + NADP+ => pyruvate + CO2 + NADPH (EC 1.1.1.40; MALIC-NADP-RXN)
   enzyme: malate dehydrogenase (oxaloacetate-decarboxylating) (NADP(+)), encoded by Zm00018ab010960, Zm00018ab040840, Zm00018ab061750, Zm00018ab080460, Zm00018ab091910, Zm00018ab124860, Zm00018ab141600, Zm00018ab153870, Zm00018ab159570, Zm00018ab297220, Zm00018ab299610, Zm00018ab299620, Zm00018ab367300, Zm00018ab367370, Zm00018ab388810, Zm00018ab392430
   follows step 10
13. oxaloacetate + ATP <=> CO2 + phosphoenolpyruvate + ADP (EC 4.1.1.49; PEPCARBOXYKIN-RXN)
   enzyme: phosphoenolpyruvate carboxykinase (ATP), encoded by Zm00018ab011540, Zm00018ab116170, Zm00018ab184310, Zm00018ab269480, Zm00018ab417030, Zm00018ab450870
   follows step 9, 6
14. CO2 + H2O <=> hydrogen carbonate + H+ (EC 4.2.1.1; RXN0-5224)
   enzyme: carbonic anhydrase, encoded by Zm00018ab039710, Zm00018ab039720, Zm00018ab085910, Zm00018ab095270, Zm00018ab102730, Zm00018ab103480, Zm00018ab164060, Zm00018ab164080, Zm00018ab182690, Zm00018ab204750, Zm00018ab330740, Zm00018ab406500
   follows step 12

Genes (65): Zm00018ab029650, Zm00018ab050890, Zm00018ab112410, Zm00018ab121520, Zm00018ab232540, Zm00018ab232550, Zm00018ab312660, Zm00018ab329050, Zm00018ab343400, Zm00018ab301490, Zm00018ab301530, Zm00018ab367180, Zm00018ab048370, Zm00018ab104490, Zm00018ab130510, Zm00018ab212380, Zm00018ab248510, Zm00018ab324370, Zm00018ab363740, Zm00018ab370450, Zm00018ab388350, Zm00018ab401620, Zm00018ab449840, Zm00018ab095210, Zm00018ab151040, Zm00018ab157420, Zm00018ab183450, Zm00018ab248760, Zm00018ab268940, Zm00018ab360900, Zm00018ab365960, Zm00018ab040840, Zm00018ab010960, Zm00018ab061750, Zm00018ab080460, Zm00018ab091910, Zm00018ab124860, Zm00018ab141600, Zm00018ab153870, Zm00018ab159570, Zm00018ab297220, Zm00018ab299610, Zm00018ab299620, Zm00018ab367300, Zm00018ab367370, Zm00018ab388810, Zm00018ab392430, Zm00018ab011540, Zm00018ab116170, Zm00018ab184310, Zm00018ab269480, Zm00018ab417030, Zm00018ab450870, Zm00018ab039710, Zm00018ab039720, Zm00018ab085910, Zm00018ab095270, Zm00018ab102730, Zm00018ab103480, Zm00018ab164060, Zm00018ab164080, Zm00018ab182690, Zm00018ab204750, Zm00018ab330740, Zm00018ab406500

Identifier: PWY-7117
Synonyms: C4 photosynthesis, PEPCK type
Pathway class: Photosynthesis
Expected taxonomic range: Magnoliopsida; Poaceae
Expected taxonomic range: Poaceae
References: PMID 17337522, 8215437, 20188622

Summary (from the reference record of this pathway):
RUBISCO (ribulose bisphosphate carboxylase/oxygenase) has both carboxylase (photosynthetic CO2 fixation) and oxygenase (photorespiration) activities. The carboxylase activity requires high CO2/O2 ratio to fix CO2, whereas the oxygenase activity acts at a decreased CO2/O2 ratio. At the time when RUBISCO first evolved, atmospheric CO2 concentration was very high and favored its carboxylase activity. However, later in evolution, atmospheric O2 began to rise and RUBISCO's oxygenase activity increased while carboxylase activity decreased. At current CO2 levels, photorespiration can reduce photosynthesis by more than 40%. C4 plants have evolved to respond to lowered CO2 level. The C4 photosynthetic carbon assimilation cycle depends on a specific Kranz anatomy to transport CO2 from the mesophyll cells to bundle sheath cells via C4 acids. Once inside the bundle sheath cells, CO2 is released from the C4 acids and thus generates a much higher concentration of CO2 to achieve a suppression of photorespiration and maximization of photosynthesis. There are at least three variations of the C4 photosynthetic carbon assimilation cycle in plants, namely the NADP-ME, NAD-ME, or PEPCK type. The major difference between the NADP- and NAD-ME types is the cosubstrate (NADP v.s. NAD) used by the malic enzyme that releases CO2 from malate. The PEPCK type employs a phosphoenolpyruvate carboxykinase to release CO2 from the C4 acid oxaloacetate (OAA). Depicted here is the PEPCK (phosphoenolpyruvate carboxykinase) variant. Note that the pathway spans two cell types, mesophyll and bundle sheath. The initial CO2 fixation occurs in the mesophyll cells in the form of OAA which is subsequently converted to aspartate. Aspartate enters the bundle sheath cells and is converted to back to OAA. Inside the bundle sheathe cells CO2 is released from OAA by PEPCK. Pyruvate reenters the mesophyll cells and replenishes phosphoenolpyruvate. While not all OAAs initially formed in the mesophyll cells following carbon fixation are converted to aspartate. Some are converted to malate. Malate enters the bundle sheath cells and releases CO2 by a malic enzyme, similar to the NAD-ME C4 pathway. The major reason for a NAD-ME portion of C4 pathway in the PEPCK type is to provide NADH in the bundle sheath cells [PMID 20188622]. NADH can be used for the production of ATP that is required to drive the PEPCK reaction.
